Protein localization

Organism: Gallus gallus
Source: Reactome R-GGA-9609507; GO: intracellular protein localization (GO:0008104)

Inferred computationally, by protein orthology, from the curated human pathway; names of forms and residue numbers follow that pathway's proteins.

Contains the pathways:
- Class I peroxisomal membrane protein import
- Mitochondrial protein import
- Peroxisomal protein import
- Insertion of tail-anchored proteins into the endoplasmic reticulum membrane

References, PMID: 18174896, 28787099, 28765093, 19453276, 25177298, 17998403, 17696772, 21464226, 28301740, 26172624

Genes (sub-pathways included) (102): A0A8V0YYX9, ABCD2, ACAA1, ACBD5, ACOT2, ACOT8, ACOX1, ACOX2, ACOX3, AGPS, AGXT, ALDH3A2, AMACR, APP, ATAD1, ATP5B, ATP5G1, BAAT, CAT, COQ2, CRAT, CROT, CYB5A, DAO, DECR2, DHRS4, ECH1, ECI2, EHHADH, EPHX2, FIS1, FXN, GDAP1, GNPAT, GSTK1, HACL1, HAO1, HAO2, HMGCL, HMOX1, HSCB, HSD17B4, HSPD1, IDE, IDH1, LDHD, LOC107049500, LONP2, MLYCD, MPV17, NOS2, NUDT19, NUDT7, OTC, PAOX, PECR, PEX1, PEX10, PEX12, PEX13, PEX14, PEX16, PEX26, PEX3, PEX5, PEX6, PEX7, PHYH, PIPOX, PITRM1, PRNP, PXMP4, RCJMB04_15e3, RCJMB04_1c12, RCJMB04_1n4, RCJMB04_2p19, RPS27A, SCP2, SEC61B, SEC61G, SERP1, SGTA, SLC25A17, SLC25A5, SLC25A6, SLC27A2, STX1A, TIMM10, TIMM10B, TIMM17B, TIMM22, TIMM23B, TIMM9, TYSND1, UBA52, UBE2D1, UBE2D2, UBE2D3, UBE2J2, USP9, VAPA, ZFAND6